EMBL GEMs Thermus oshimai JL 2: Transport, Outer Membrane Porin
Organism: Thermus oshimai JL 2
30 reactions.
The model file names no subsystems; reactions are grouped by the subsystem or pathway that their identifiers have in BiGG, VMH, KEGG or MetaCyc, so a group may be only a fragment of its pathway.

1. LalaDgluMdap (tripeptide) transport via diffusion (extracellular to periplasm) (3PEPTtex)
   L-alanine-D-glutamate-meso-2,6-diaminoheptanedioate [extracellular space] <=> L-alanine-D-glutamate-meso-2,6-diaminoheptanedioate [periplasm]

2. D-alanyl-D-alanine (DalaDala) transport via diffusion (extracellular to periplasm) (ALAALAtex)
   D-Alanyl-D-alanine [extracellular space] <=> D-Alanyl-D-alanine [periplasm]

3. GlcNAc-anhMurNAc transport via diffusion (extracellular to periplasm) (ANHGMtex)
   N-Acetyl-D-glucosamine(anhydrous)N-Acetylmuramic acid [extracellular space] <=> N-Acetyl-D-glucosamine(anhydrous)N-Acetylmuramic acid [periplasm]

4. Copper (Cu+1) transport via diffusion (extracellular to periplasm) (CUtex)
   Cu+ [extracellular space] <=> Cu+ [periplasm]

5. D-arabinose transport via diffusion (extracellular to periplasm) (DARBtex)
   D Arabinose [extracellular space] <=> D Arabinose [periplasm]

6. Decanoate transport via diffusion (extracellular to periplasm) (DCAtex)
   Decanoate (n-C10:0) [extracellular space] <=> Decanoate (n-C10:0) [periplasm]

7. Ethanol transport via diffusion (extracellular to periplasm) (ETOHtex)
   Ethanol [extracellular space] <=> Ethanol [periplasm]

8. Formaldehyde transport via diffusion (extracellular to periplasm) (FALDtex)
   Formaldehyde [extracellular space] <=> Formaldehyde [periplasm]

9. Formamide transport via diffusion extracellular to periplasm (FOAMtex)
   Formamide [extracellular space] <=> Formamide [periplasm]

10. Glycero-3-phosphoethanolamine transport via diffusion (extracellular to periplasm) (G3PEtex)
   Sn-Glycero-3-phosphoethanolamine [extracellular space] <=> Sn-Glycero-3-phosphoethanolamine [periplasm]

11. D-galacturonate transport via diffusion (extracellular to periplasm) (GALURtex)
   D-Galacturonate [extracellular space] <=> D-Galacturonate [periplasm]

12. Glucose transport via diffusion (extracellular to periplasm) (GLCtex)
   D-Glucose [extracellular space] <=> D-Glucose [periplasm]

13. Glycerol-3-phosphate transport via diffusion (extracellular to periplasm) (GLYC3Ptex)
   Glycerol 3-phosphate [extracellular space] <=> Glycerol 3-phosphate [periplasm]

14. H2O transport via diffusion (extracellular to periplasm) (H2Otex)
   H2O [extracellular space] <=> H2O [periplasm]
   Genes: none (spontaneous)

15. H2s transport via diffusion (extracellular to periplasm) (H2Stex)
   Hydrogen sulfide [extracellular space] <=> Hydrogen sulfide [periplasm]

16. Mercury (Hg+2) transport via diffusion (extracellular to periplasm) (HG2tex)
   Hg2+ [extracellular space] <=> Hg2+ [periplasm]

17. L-isoleucine transport via diffusion (extracellular to periplasm) (ILEtex)
   L-Isoleucine [extracellular space] <=> L-Isoleucine [periplasm]

18. L-lysine transport via diffusion (extracellular to periplasm) (LYStex)
   L-Lysine [extracellular space] <=> L-Lysine [periplasm]

19. Magnesium (Mg+2) transport via diffusion (extracellular to periplasm) (MG2tex)
   Magnesium [extracellular space] <=> Magnesium [periplasm]

20. Ammonia transport via diffusion (extracellular to periplasm) (NH4tex)
   Ammonium [extracellular space] <=> Ammonium [periplasm]
   Genes: none (spontaneous)

21. Nickel transport via diffusion (extracellular to periplasm) (NI2tex)
   Nickel [extracellular space] <=> Nickel [periplasm]

22. Nitrate transport via diffusion (extracellular to periplasm) (NO3tex)
   Nitrate [extracellular space] <=> Nitrate [periplasm]

23. Octanoate transport via diffusion (extracellular to periplasm) (OCTAtex)
   Octanoate (n-C8:0) [extracellular space] <=> Octanoate (n-C8:0) [periplasm]

24. Phosphate transport via diffusion (extracellular to periplasm) (PItex)
   Phosphate [extracellular space] <=> Phosphate [periplasm]

25. Propionate transport via diffusion (PPAtex)
   Propionate (n-C3:0) [extracellular space] <=> Propionate (n-C3:0) [periplasm]

26. Putrescine transport via diffusion (extracellular to periplasm) (PTRCtex)
   Putrescine [extracellular space] <=> Putrescine [periplasm]

27. Sulfite transport via diffusion (extracellular to periplasm) (SO3tex)
   Sulfite [extracellular space] <=> Sulfite [periplasm]

28. Spermidine transport via diffusion (extracellular to periplasm) (SPMDtex)
   Spermidine [extracellular space] <=> Spermidine [periplasm]

29. L-threonine transport via diffusion (extracellular to periplasm) (THRtex)
   L-Threonine [extracellular space] <=> L-Threonine [periplasm]

30. L-valine transport via diffusion (extracellular to periplasm) (VALtex)
   L-Valine [extracellular space] <=> L-Valine [periplasm]